Heme A biosynthesis in Roseovarius litorisediminis

Class: Porphyrin-containing compound metabolism. Proteins placed by automatic annotation (unreviewed entries).

Sub-pathway: heme A from heme O
Step 1 of 1: heme a synthase (EC 1.17.99.9). Genes: ctaA (PEL8287_00228, A0A1Y5R7W4)
  Fe(II)-heme o + 2 A + H2O = Fe(II)-heme a + 2 AH2 [RHEA:63388]
